NAD(+) biosynthesis in Aequorivita ciconiae

Class: Cofactor biosynthesis. Proteins placed by automatic annotation (unreviewed entries).

Sub-pathway: iminoaspartate from L-aspartate (oxidase route)
Step 1 of 1: L-aspartate oxidase (EC 1.4.3.16). Genes: nadB (EI546_06060, A0A410G7L0)
  L-aspartate + O2 = iminosuccinate + H2O2 [RHEA:25876]

Sub-pathway: nicotinate D-ribonucleotide from nicotinate
Step 1 of 1: nicotinate phosphoribosyltransferase (EC 6.3.4.21). Genes: EI546_04335 (A0A410G156)
  5-phospho-alpha-D-ribose 1-diphosphate + nicotinate + ATP + H2O = nicotinate beta-D-ribonucleotide + ADP + phosphate + diphosphate [RHEA:36163]

Sub-pathway: quinolinate from L-kynurenine
Step 1 of 3: kynurenine 3-monooxygenase (EC 1.14.13.9). Genes: kmo (EI546_00345, A0A410FZA1)
  L-kynurenine + NADPH + O2 + H(+) = 3-hydroxy-L-kynurenine + NADP(+) + H2O [RHEA:20545]
Step 2 of 3: kynureninase (EC 3.7.1.3). Genes: kynU (EI546_00350, A0A451FSB0)
  3-hydroxy-L-kynurenine + H2O = 3-hydroxyanthranilate + L-alanine + H(+) [RHEA:25143]
  L-kynurenine + H2O = anthranilate + L-alanine + H(+) [RHEA:16813]
Step 3 of 3: 3-hydroxyanthranilate 3,4-dioxygenase (EC 1.13.11.6). Genes: nbaC (EI546_12030, A0A410G5A0)
  3-hydroxyanthranilate + O2 = (2Z,4Z)-2-amino-3-carboxymuconate 6-semialdehyde [RHEA:17953]

Sub-pathway: quinolinate from iminoaspartate
Step 1 of 1: quinolinate synthase (EC 2.5.1.72). Genes: nadA (EI546_06065, A0A410G254)
  iminosuccinate + dihydroxyacetone phosphate = quinolinate + phosphate + 2 H2O + H(+) [RHEA:25888]

Sub-pathway: nicotinate D-ribonucleotide from quinolinate
Step 1 of 1: nicotinate-nucleotide diphosphorylase (carboxylating) (EC 2.4.2.19). Genes: nadC (EI546_01225, A0A410FZM1)
  nicotinate beta-D-ribonucleotide + CO2 + diphosphate = quinolinate + 5-phospho-alpha-D-ribose 1-diphosphate + 2 H(+) [RHEA:12733]

Sub-pathway: deamido-NAD(+) from nicotinate D-ribonucleotide
Step 1 of 1: nicotinate-nucleotide adenylyltransferase (EC 2.7.7.18). Genes: nadD (EI546_12300, A0A410G5B5)
  nicotinate beta-D-ribonucleotide + ATP + H(+) = deamido-NAD(+) + diphosphate [RHEA:22860]

Sub-pathway: NAD(+) from deamido-NAD(+) (ammonia route)
Step 1 of 1: NAD(+) synthase (EC 6.3.1.5). Genes: nadE (EI546_07670, A0A410G2Y7)
  deamido-NAD(+) + NH4(+) + ATP = AMP + diphosphate + NAD(+) + H(+) [RHEA:21188]
